Ethanolamine degradation in Natranaerovirga hydrolytica

Class: Amine and polyamine degradation. Proteins placed by automatic annotation (unreviewed entries).

Member: ethanolamine ammonia-lyase (EC 4.3.1.7). Genes: eutC (EDC19_1239, A0A4R1N1H0), eutB (EDC19_1240, A0A4V2Q1S8)
  ethanolamine = acetaldehyde + NH4(+) [RHEA:15313]
